Pathway: Alzheimer disease - Myotis yumanensis (Yuma myotis)
KEGG pathway myum05010
Organism: Myotis yumanensis (Yuma myotis) (Eukaryotes > Animals > Mammals > Chiroptera)
Genes are placed on KEGG's reference pathway by orthology. The organism may not use every step.
Class: Human Diseases > Neurodegenerative disease

Interactions and regulation (reference wiring, genes placed by orthology):
  APP binds NAE1 and APBB1.
  APP inhibits GAPDH group (GAPDH, 139005045 [GAPDH], 139015289 [GAPDH], 139019957 [GAPDH]).
  MAPT inhibits NDUFV1 group (NDUFV1, NDUFV2, NDUFV3, NDUFA2, NDUFA3, COXFA4L2, COXFA4, NDUFA5, NDUFA6, NDUFA7, NDUFA8, NDUFA9, NDUFA10, NDUFAB1, NDUFA11, NDUFA12, NDUFA13, NDUFB2, NDUFB3, NDUFB4, NDUFB5, NDUFB6, NDUFB7, NDUFB8, NDUFB9, NDUFB10, NDUFB11, NDUFS1, NDUFS2, NDUFS3, NDUFS4, NDUFS5, NDUFS6, NDUFS7, NDUFS8, NDUFC1, NDUFC2, 139006792 [NDUFA1]).
  Manganese(2+) inhibits SDHA group (SDHA, SDHB, SDHC, SDHD, 139020517 [SDHD]).
  RTN3/RTN4 inhibits BACE1/BACE2.
  Hg inhibits MME.
  The complex of APOE + LPL activates LRP1.
  Amyloid beta protein 40/Amyloid beta protein 42 activates PPID.
  Amyloid beta protein 40/Amyloid beta protein 42 inhibits COX4I1 group (COX4I1, COX4I2, COX5A, COX5B, COX6A1, COX6A2, COX6B1, COX6B2, COX6C, COX7A1, COX7A2, COX7A2L, COX7B2, COX7C, COX8A, 139016189 [COX6B], 139008149 [COX6C], 139002152 [COX7B]) and HSD17B10.
  PPID activates VDAC1 group (VDAC1, VDAC2, VDAC3, SLC25A6, SLC25A4, SLC25A31, PPIF, 139017004 [SLC25A4S], 139022325 [SLC25A4S]).
  138995397 [CYC]/139022150 [CYC] activates CASP9.
  CASP9 activates CASP3.
  APAF1 activates CASP9.
  Amyloid beta protein 40/Amyloid beta protein 42 activates FAS/TNFRSF1A, CHRM1 group (CHRM1, CHRM3, CHRM5, GRM5), AGER, GRIN1 group (GRIN1, GRIN2A, GRIN2B, GRIN2C, GRIN2D), CACNA1C/CACNA1D/CACNA1S and CHRNA7.
  Amyloid beta protein 40/Amyloid beta protein 42 indirectly activates DKK2/DKK1.
  CHRM1 group activates 139021168 [GNAQ].
  139021168 [GNAQ] activates PLCB4 group (PLCB4, PLCB1, PLCB2, PLCB3).
  PLCB4 group activates D-myo-Inositol 1,4,5-trisphosphate.
  D-myo-Inositol 1,4,5-trisphosphate activates ITPR1/ITPR2/ITPR3.
  FAS/TNFRSF1A activates FADD.
  FADD activates CASP8.
  CASP8 activates BID and CASP3.
  DKK2/DKK1 inhibits WNT1 group (WNT1, WNT2B, WNT2, WNT3, WNT3A, WNT4, WNT5A, WNT5B, WNT6, WNT7A, WNT7B, WNT8A, WNT8B, WNT9B, WNT9A, WNT10B, WNT10A, WNT11, WNT16).
  WNT1 group activates the complex of LRP6/LRP5 + FZD7 group (FZD7, FZD1, FZD2, FZD3, FZD4, FZD5, FZD8, FZD6, FZD10, FZD9).
  The complex of LRP6/LRP5 + FZD7 group activates DVL2/DVL1/DVL3.
  DVL2/DVL1/DVL3 inhibits GSK3B.
  GSK3B activates MAPT by phosphorylation.
  GSK3B inhibits CTNNB1 by phosphorylation.
  MAPT inhibits TUBB4A group (TUBB4A, TUBB, TUBB6, TUBB1, TUBB4B, 139000999 [TUBB], 139003667 [TUBB], 139003669 [TUBB]).
  AGER activates NOX4 and HRAS/KRAS/NRAS.
  HRAS/KRAS/NRAS activates BRAF/RAF1.
  BRAF/RAF1 activates MAP2K1/MAP2K2 by phosphorylation.
  MAP2K1/MAP2K2 activates MAPK1/MAPK3 by phosphorylation.
  NOX4 activates Superoxide.
  Superoxide activates RELA/NFKB1.
  RELA/NFKB1 induces expression of NOS2, PTGS2/138995529 [PTGS2], TNF, IL6, IL1A/IL1B and CSF1.
  Calcium cation activates PPP3CA group (PPP3CA, PPP3CC, PPP3CB, PPP3R1, PPP3R2), NOS1, CAPN1/CAPN2 and CALM3 group (CALM3, CALML6, CALML5, CALM1, CALM2, 139001798 [CALM], 139006314 [CALM], 139009651 [CALM], 139016088 [CALM], 139016822 [CALM]).
  Calcium cation indirectly activates MAPK1/MAPK3.
  MAPK1/MAPK3 activates CASP3.
  CALM3 group activates PPP3CA group.
  PPP3CA group activates BAD by dephosphorylation.
  PPP3CA group activates GSK3B.
  GSK3B activates BRAF/RAF1 and MAP2K1/MAP2K2 by phosphorylation.
  NOS1 activates Nitric oxide.
  CAPN1/CAPN2 activates CDK5R1.
  PSEN1/PSEN2 activates RYR3 and ITPR1/ITPR2/ITPR3.
  PSEN1/PSEN2 inhibits EIF2AK3 and ERN1.
  PSEN1/PSEN2 indirectly inhibits ATF6.
  EIF2AK3 activates EIF2S1.
  EIF2S1 activates ATF4.
  ATF4 induces expression of DDIT3.
  ERN1 activates XBP1.
  ERN1 binds TRAF2.
  TRAF2 activates MAP3K5.
  MAP3K5 activates MAP2K7 by phosphorylation.
  MAP2K7 activates MAPK10/MAPK9/MAPK8 by phosphorylation.
  ATF6 induces expression of XBP1 and DDIT3.
  Amyloid beta protein 40/Amyloid beta protein 42 inhibits the complex of PSMA6 group (PSMA6, PSMA2, PSMA4, PSMA7, PSMA8, PSMA5, PSMA1, PSMA3, PSMB6, PSMB7, PSMB3, PSMB2, PSMB5, PSMB1, PSMB4) + PSMC2 group (PSMC2, PSMC1, PSMC4, PSMC6, PSMC3, PSMC5, PSMD2, PSMD1, PSMD3, PSMD9, PSMD12, PSMD11, PSMD6, PSMD7, PSMD13, PSMD4, PSMD14, PSMD8, ADRM1, SEM1, 139009720 [PSMC1]).
  139017504 [CASP12] activates CASP3.
  Zinc cation activates GSK3B.
  Amyloid beta protein 40/Amyloid beta protein 42 activates MAP3K5.
  Fe2+ activates CDK5.
  CDK5 activates GSK3B.
  CDK5 activates MAPT by phosphorylation.
  CDK5R1 activates MAPT by phosphorylation.
  CASP3 activates MAPT.
  CASP7 activates MAPT.
  PSEN1 activates GSK3B.
  GSK3B inhibits KIF5A group (KIF5A, KIF5C, KIF5B, KLC3, KLC1, KLC4, KLC2) by phosphorylation.
  [Protein]-N(epsilon)-(carboxymethyl)lysine/[Protein]-N(epsilon)-(carboxyethyl)lysine/[Protein]-pyrraline activates AGER.
  AMBRA1 activates BECN1/BECN2/138999328 [BECN] by phosphorylation.
  TNF activates TNFRSF1A.
  139017652 [INS]/139018550 [INS] activates INSR.
  INSR activates IRS1/IRS2 by phosphorylation.
  IRS1/IRS2 activates PIK3CD group (PIK3CD, PIK3CA, PIK3CB, PIK3R3, PIK3R1, PIK3R2).
  PIK3CD group activates Phosphatidylinositol-3,4,5-trisphosphate.
  Phosphatidylinositol-3,4,5-trisphosphate activates AKT2/AKT3/AKT1.
  EIF2AK2 inhibits IRS1/IRS2 by phosphorylation.
  MAPK10/MAPK9/MAPK8 inhibits IRS1/IRS2 by phosphorylation.
  CHUK/IKBKB inhibits IRS1/IRS2 by phosphorylation.
  MTOR inhibits the complex of ULK1/ULK2 + ATG13 + RB1CC1 + ATG101 by phosphorylation.
  The complex of BECN1/BECN2/138999328 [BECN] + PIK3R4 + PIK3C3 + ATG14 + NRBF2 activates 1-Phosphatidyl-1D-myo-inositol 3-phosphate.
  1-Phosphatidyl-1D-myo-inositol 3-phosphate activates WIPI1/WIPI2.
  ATG2B/ATG2A binds WIPI1/WIPI2.

Genes:
  139005045: glyceraldehyde-3-phosphate dehydrogenase-like [K00134; EC 1.2.1.12]
  GAPDH (139007405): (RefSeq) glyceraldehyde-3-phosphate dehydrogenase [K00134; EC 1.2.1.12]
  139015289: glyceraldehyde-3-phosphate dehydrogenase-like [K00134; EC 1.2.1.12]
  139019957: glyceraldehyde-3-phosphate dehydrogenase-like [K00134; EC 1.2.1.12]
  WNT2B (138996283): (RefSeq) protein Wnt-2b isoform X1 [K00182]
  WNT2 (139016130): (RefSeq) protein Wnt-2 [K00182]
  SDHA (139008598): succinate dehydrogenase (ubiquinone) flavoprotein subunit [K00234; EC 1.3.5.1]
  SDHB (139002922): succinate dehydrogenase (ubiquinone) iron-sulfur subunit [K00235; EC 1.3.5.1]
  SDHC (138996297): succinate dehydrogenase (ubiquinone) cytochrome b560 subunit [K00236]
  SDHD (139017519): succinate dehydrogenase (ubiquinone) membrane anchor subunit [K00237]
  139020517: succinate dehydrogenase (ubiquinone) membrane anchor subunit [K00237]
  WNT3 (138993701): (RefSeq) proto-oncogene Wnt-3 [K00312]
  WNT3A (139011263): (RefSeq) protein Wnt-3a [K00312]
  WNT4 (139002969): (RefSeq) protein Wnt-4 isoform X1 [K00408]
  UQCRFS1 (138996967): ubiquinol-cytochrome c reductase iron-sulfur subunit [K00411; EC 7.1.1.8]
  CYC1 (138993337): ubiquinol-cytochrome c reductase cytochrome c1 subunit [K00413]
  UQCRC1 (138992430): ubiquinol-cytochrome c reductase core subunit 1 [K00414]
  UQCRC2 (139009402): ubiquinol-cytochrome c reductase core subunit 2 [K00415]
  UQCRH (139003231): ubiquinol-cytochrome c reductase subunit 6 [K00416]
  UQCRB (138993091): cytochrome b-c1 complex subunit 7 [K00417]
  UQCRQ (139011678): ubiquinol-cytochrome c reductase subunit 8 [K00418]
  UQCR10 (138997560): ubiquinol-cytochrome c reductase subunit 9 [K00419]
  UQCR11 (139010785): ubiquinol-cytochrome c reductase subunit 10 [K00420]
  WNT5A (138992222): (RefSeq) protein Wnt-5a isoform X1 [K00444]
  WNT5B (139005244): (RefSeq) protein Wnt-5b [K00444]
  WNT6 (139015021): (RefSeq) protein Wnt-6 [K00445]
  WNT7A (139002517): (RefSeq) protein Wnt-7a [K00572]
  WNT7B (139007659): (RefSeq) protein Wnt-7b isoform X1 [K00572]
  WNT8A (139011657): (RefSeq) protein Wnt-8a [K00714]
  WNT8B (139021812): (RefSeq) protein Wnt-8b [K00714]
  PIK3C3 (139014178): (RefSeq) phosphatidylinositol 3-kinase catalytic subunit type 3 [K00914; EC 2.7.1.137]
  PIK3CD (139002846): (RefSeq) phosphatidylinositol 4,5-bisphosphate 3-kinase catalytic subunit delta isoform isoform X1 [K00922; EC 2.7.1.153]
  PIK3CA (139004081): (RefSeq) phosphatidylinositol 4,5-bisphosphate 3-kinase catalytic subunit alpha isoform [K00922; EC 2.7.1.153]
  PIK3CB (139022390): (RefSeq) phosphatidylinositol 4,5-bisphosphate 3-kinase catalytic subunit beta isoform isoform X1 [K00922; EC 2.7.1.153]
  LPL (139011179): (RefSeq) lipoprotein lipase [K01059; EC 3.1.1.34]
  WNT9B (138995009): (RefSeq) protein Wnt-9b [K01064]
  WNT9A (139011262): (RefSeq) protein Wnt-9a [K01064]
  WNT10B (139005557): (RefSeq) protein Wnt-10b [K01357]
  WNT10A (139015551): (RefSeq) protein Wnt-10a [K01357]
  CAPN1 (139018738): calpain-1 [K01367; EC 3.4.22.52]
  WNT11 (139018213): (RefSeq) protein Wnt-11 [K01384]
  MME (139004165): neprilysin [K01389; EC 3.4.24.11]
  IDE (139021885): insulysin [K01408; EC 3.4.24.56]
  WNT16 (139016796): (RefSeq) protein Wnt-16 [K01558]
  APAF1 (139007440): apoptotic protease-activating factor [K02084]
  APC (139008809): adenomatosis polyposis coli protein [K02085]
  APC2 (139010779): adenomatosis polyposis coli protein [K02085]
  CDK5 (139016683): (RefSeq) cyclin-dependent kinase 5 isoform X1 [K02090; EC 2.7.11.22]
  CTNNB1 (138992675): catenin beta 1 [K02105]
  ATP5PB (138996056): F-type H+-transporting ATPase subunit b [K02127]
  ATP5PF (139004188): F-type H+-transporting ATPase subunit 6 [K02131]
  ATP5F1A (139014187): F-type H+-transporting ATPase subunit alpha [K02132]
  ATP5F1B (139007014): F-type H+-transporting ATPase subunit beta [K02133; EC 7.1.2.2]
  ATP5F1D (139010774): F-type H+-transporting ATPase subunit delta [K02134]
  ATP5F1E (139013587): F-type H+-transporting ATPase subunit epsilon [K02135]
  ATP5F1C (138992719): F-type H+-transporting ATPase subunit gamma [K02136]
  ATP5PO (139004319): F-type H+-transporting ATPase subunit O [K02137]
  ATP5PD (138994594): F-type H+-transporting ATPase subunit d [K02138]
  AXIN1 (139009240): axin 1 [K02157]
  BAD (139018700): Bcl-2-antagonist of cell death [K02158]
  DKK2 (139006079): dickkopf 1/2/4 [K02165]
  DKK1 (139021509): dickkopf 1/2/4 [K02165]
  CALM3 (138999455): (RefSeq) calmodulin-3 [K02183]
  CALML6 (139001589): (RefSeq) calmodulin-like protein 6 [K02183]
  139001798: calmodulin-1-like [K02183]
  CALML5 (139006303): (RefSeq) calmodulin-like protein 5 [K02183]
  139006314: calmodulin-like protein 3 [K02183]
  139009651: calmodulin-1 [K02183]
  CALM1 (139010478): (RefSeq) calmodulin-1 [K02183]
  139016088: calmodulin-1-like [K02183]
  139016822: calmodulin-1-like [K02183]
  CALM2 (139019879): (RefSeq) calmodulin-2 [K02183]
  CASP3 (139005903): caspase 3 [K02187; EC 3.4.22.56]
  FZD2 (138995157): frizzled 2 [K02235]
  COX4I1 (138997167): cytochrome c oxidase subunit 4 [K02263]
  COX4I2 (139014527): cytochrome c oxidase subunit 4 [K02263]
  COX5A (139020488): cytochrome c oxidase subunit 5a [K02264]
  COX5B (139020168): cytochrome c oxidase subunit 5b [K02265]
  COX6A1 (138997802): cytochrome c oxidase subunit 6a [K02266]
  COX6A2 (139009359): cytochrome c oxidase subunit 6a [K02266]
  COX6B1 (138996961): cytochrome c oxidase subunit 6b [K02267]
  COX6B2 (138999918): cytochrome c oxidase subunit 6b [K02267]
  139016189: cytochrome c oxidase subunit 6b [K02267]
  COX6C (138992961): cytochrome c oxidase subunit 6c [K02268]
  139008149: cytochrome c oxidase subunit 6c [K02268]
  COX7A1 (138997059): cytochrome c oxidase subunit 7a [K02270]
  COX7A2 (139012380): cytochrome c oxidase subunit 7a [K02270]
  COX7A2L (139019851): cytochrome c oxidase subunit 7a [K02270]
  139002152: cytochrome c oxidase subunit 7b [K02271]
  COX7B2 (139007286): cytochrome c oxidase subunit 7b [K02271]
  COX7C (139008733): cytochrome c oxidase subunit 7c [K02272]
  COX8A (139018684): cytochrome c oxidase subunit 8 [K02273]
  FZD3 (139010714): frizzled 3 [K02329]
  DVL2 (138994894): segment polarity protein dishevelled [K02353]
  DVL1 (139002755): segment polarity protein dishevelled [K02353]
  DVL3 (139004052): segment polarity protein dishevelled [K02353]
  FZD4 (139017416): frizzled 4 [K02354]
  FADD (139018843): FAS-associated death domain protein [K02373]
  FZD5 (139014967): frizzled 5/8 [K02375]
  FZD8 (139020098): frizzled 5/8 [K02375]
  FZD6 (138992880): frizzled 6 [K02376]
  FZD7 (139014927): frizzled 1/7 [K02432]
  FZD1 (139016333): frizzled 1/7 [K02432]
  NFKB1 (138992969): nuclear factor NF-kappa-B p105 subunit [K02580]
  PIK3R3 (139003233): (RefSeq) phosphatidylinositol 3-kinase regulatory subunit gamma [K02649]
  PIK3R1 (139008634): (RefSeq) phosphatidylinositol 3-kinase regulatory subunit alpha isoform X1 [K02649]
  PIK3R2 (139011132): (RefSeq) phosphatidylinositol 3-kinase regulatory subunit beta [K02649]
  PSMA1 (139019059): 20S proteasome subunit alpha 6 [K02725; EC 3.4.25.1]
  PSMA2 (139016543): 20S proteasome subunit alpha 2 [K02726; EC 3.4.25.1]
  PSMA3 (139012863): 20S proteasome subunit alpha 7 [K02727; EC 3.4.25.1]
  PSMA4 (138998343): 20S proteasome subunit alpha 3 [K02728; EC 3.4.25.1]
  PSMA5 (138996362): 20S proteasome subunit alpha 5 [K02729; EC 3.4.25.1]
  PSMA6 (139018942): 20S proteasome subunit alpha 1 [K02730; EC 3.4.25.1]
  PSMA7 (139013579): (RefSeq) proteasome subunit alpha type-7 [K02731; EC 3.4.25.1]
  PSMA8 (139014692): (RefSeq) proteasome subunit alpha-type 8 isoform X1 [K02731; EC 3.4.25.1]
  PSMB1 (139012015): 20S proteasome subunit beta 6 [K02732; EC 3.4.25.1]
  PSMB2 (139003165): 20S proteasome subunit beta 4 [K02734; EC 3.4.25.1]
  PSMB3 (138994191): 20S proteasome subunit beta 3 [K02735; EC 3.4.25.1]
  PSMB4 (138996384): 20S proteasome subunit beta 7 [K02736; EC 3.4.25.1]
  PSMB5 (139017841): 20S proteasome subunit beta 5 [K02737; EC 3.4.25.1]
  PSMB6 (138993654): 20S proteasome subunit beta 1 [K02738; EC 3.4.25.1]
  PSMB7 (139020786): 20S proteasome subunit beta 2 [K02739; EC 3.4.25.1]
  HRAS (139018599): (RefSeq) GTPase HRas isoform X1 [K02833]
  FZD10 (138997762): frizzled 9/10 [K02842]
  FZD9 (139008217): frizzled 9/10 [K02842]
  PSMD2 (139004043): 26S proteasome regulatory subunit N1 [K03028]
  PSMD4 (138995848): 26S proteasome regulatory subunit N10 [K03029]
  PSMD14 (139015285): 26S proteasome regulatory subunit N11 [K03030]
  PSMD8 (138996692): 26S proteasome regulatory subunit N12 [K03031]
  PSMD1 (139015099): 26S proteasome regulatory subunit N2 [K03032]
  PSMD3 (138993872): 26S proteasome regulatory subunit N3 [K03033]
  PSMD12 (138993655): 26S proteasome regulatory subunit N5 [K03035]
  PSMD11 (138993665): 26S proteasome regulatory subunit N6 [K03036]
  PSMD6 (138992266): 26S proteasome regulatory subunit N7 [K03037]
  PSMD7 (138997372): 26S proteasome regulatory subunit N8 [K03038]
  PSMD13 (139018633): 26S proteasome regulatory subunit N9 [K03039]
  PSMC2 (139016492): 26S proteasome regulatory subunit T1 [K03061]
  139009720: 26S proteasome regulatory subunit T2 [K03062]
  PSMC1 (139010498): 26S proteasome regulatory subunit T2 [K03062]
  PSMC4 (138996841): 26S proteasome regulatory subunit T3 [K03063]
  PSMC6 (139013543): 26S proteasome regulatory subunit T4 [K03064]
  PSMC3 (139018933): 26S proteasome regulatory subunit T5 [K03065]
  PSMC5 (138994880): 26S proteasome regulatory subunit T6 [K03066]
  LRP6 (139007332): (RefSeq) low-density lipoprotein receptor-related protein 6 isoform X1 [K03068]
  LRP5 (139018833): (RefSeq) low-density lipoprotein receptor-related protein 5 isoform X1 [K03068]
  GSK3B (139003875): glycogen synthase kinase 3 beta [K03083; EC 2.7.11.26]
  FRAT2 (139021476): frequently rearranged in advanced T-cell lymphomas 2 [K03096]
  CSNK2A2 (138997212): casein kinase II subunit alpha [K03097; EC 2.7.11.1]
  CSNK2A1 (139013783): casein kinase II subunit alpha [K03097; EC 2.7.11.1]
  CSNK2B (139012706): casein kinase II subunit beta [K03115]
  TNF (139013297): tumor necrosis factor isoform X1 [K03156]
  TNFRSF1A (139007415): tumor necrosis factor receptor superfamily member 1A [K03158]
  TRAF2 (139020579): TNF receptor-associated factor 2 [K03173; EC 2.3.2.27]
  WNT1 (139005556): (RefSeq) proto-oncogene Wnt-1 [K03209]
  EIF2S1 (139012308): (RefSeq) eukaryotic translation initiation factor 2 subunit 1 [K03237]
  CAPN2 (138999149): calpain-2 [K03853; EC 3.4.22.53]
  NDUFS1 (139014952): NADH dehydrogenase (ubiquinone) Fe-S protein 1 [K03934; EC 7.1.1.2]
  NDUFS2 (138996280): NADH dehydrogenase (ubiquinone) Fe-S protein 2 [K03935; EC 7.1.1.2]
  NDUFS3 (139018938): NADH dehydrogenase (ubiquinone) Fe-S protein 3 [K03936; EC 7.1.1.2]
  NDUFS4 (139008475): NADH dehydrogenase (ubiquinone) Fe-S protein 4 [K03937]
  NDUFS5 (139003204): NADH dehydrogenase (ubiquinone) Fe-S protein 5 [K03938]
  NDUFS6 (139008584): NADH dehydrogenase (ubiquinone) Fe-S protein 6 [K03939]
  NDUFS7 (139010768): NADH dehydrogenase (ubiquinone) Fe-S protein 7 [K03940; EC 7.1.1.2]
  NDUFS8 (139018830): NADH dehydrogenase (ubiquinone) Fe-S protein 8 [K03941; EC 7.1.1.2]
  NDUFV1 (139018821): NADH dehydrogenase (ubiquinone) flavoprotein 1 [K03942; EC 7.1.1.2]
  NDUFV2 (139014018): NADH dehydrogenase (ubiquinone) flavoprotein 2 [K03943; EC 7.1.1.2]
  NDUFV3 (139004257): NADH dehydrogenase (ubiquinone) flavoprotein 3 [K03944]
  139006792: NADH dehydrogenase (ubiquinone) 1 alpha subcomplex subunit 1 [K03945]
  NDUFA2 (139010413): NADH dehydrogenase (ubiquinone) 1 alpha subcomplex subunit 2 [K03946]
  NDUFA3 (139000073): NADH dehydrogenase (ubiquinone) 1 alpha subcomplex subunit 3 [K03947]
  COXFA4L2 (139006996): NADH dehydrogenase (ubiquinone) 1 alpha subcomplex subunit 4 [K03948]
  COXFA4 (139016964): NADH dehydrogenase (ubiquinone) 1 alpha subcomplex subunit 4 [K03948]
  NDUFA5 (139016165): NADH dehydrogenase (ubiquinone) 1 alpha subcomplex subunit 5 [K03949]
  NDUFA6 (139007623): NADH dehydrogenase (ubiquinone) 1 alpha subcomplex subunit 6 [K03950]
  NDUFA7 (139011246): NADH dehydrogenase (ubiquinone) 1 alpha subcomplex subunit 7 [K03951]
  NDUFA8 (139020836): NADH dehydrogenase (ubiquinone) 1 alpha subcomplex subunit 8 [K03952]
  NDUFA9 (139006835): NADH dehydrogenase (ubiquinone) 1 alpha subcomplex subunit 9 [K03953]
  NDUFA10 (139015153): NADH dehydrogenase (ubiquinone) 1 alpha subcomplex subunit 10 [K03954]
  NDUFAB1 (139009384): NADH dehydrogenase (ubiquinone) 1 alpha/beta subcomplex 1, acyl-carrier protein [K03955]
  NDUFA11 (139010879): NADH dehydrogenase (ubiquinone) 1 alpha subcomplex subunit 11 [K03956]
  NDUFB2 (139016260): NADH dehydrogenase (ubiquinone) 1 beta subcomplex subunit 2 [K03958]
  NDUFB3 (139014911): NADH dehydrogenase (ubiquinone) 1 beta subcomplex subunit 3 [K03959]
  NDUFB4 (139003879): NADH dehydrogenase (ubiquinone) 1 beta subcomplex subunit 4 [K03960]
  NDUFB5 (139004076): NADH dehydrogenase (ubiquinone) 1 beta subcomplex subunit 5 [K03961]
  NDUFB6 (139021135): NADH dehydrogenase (ubiquinone) 1 beta subcomplex subunit 6 [K03962]
  NDUFB7 (139011005): NADH dehydrogenase (ubiquinone) 1 beta subcomplex subunit 7 [K03963]
  NDUFB8 (139021809): NADH dehydrogenase (ubiquinone) 1 beta subcomplex subunit 8 [K03964]
  NDUFB9 (138993183): NADH dehydrogenase (ubiquinone) 1 beta subcomplex subunit 9 [K03965]
  NDUFB10 (139009187): NADH dehydrogenase (ubiquinone) 1 beta subcomplex subunit 10 [K03966]
  NDUFC1 (139010576): NADH dehydrogenase (ubiquinone) 1 subunit C1 [K03967]
  NDUFC2 (139017373): NADH dehydrogenase (ubiquinone) 1 subunit C2 [K03968]
  CHRM1 (139018664): muscarinic acetylcholine receptor M1 [K04129]
  CHRM3 (138999172): muscarinic acetylcholine receptor M3 [K04131]
  CHRM5 (139003472): muscarinic acetylcholine receptor M5 [K04133]
  PPP3CA (138993020): serine/threonine-protein phosphatase 2B catalytic subunit [K04348; EC 3.1.3.16]
  PPP3CC (139011196): serine/threonine-protein phosphatase 2B catalytic subunit [K04348; EC 3.1.3.16]
  PPP3CB (139022023): serine/threonine-protein phosphatase 2B catalytic subunit [K04348; EC 3.1.3.16]
  BRAF (139016258): B-Raf proto-oncogene serine/threonine-protein kinase [K04365; EC 2.7.11.1]
  RAF1 (139022440): RAF proto-oncogene serine/threonine-protein kinase [K04366; EC 2.7.11.1]
  MAP2K1 (139013923): mitogen-activated protein kinase kinase 1 [K04368; EC 2.7.12.2]
  MAP2K2 (139010841): mitogen-activated protein kinase kinase 2 [K04369; EC 2.7.12.2]
  MAPK1 (138997965): mitogen-activated protein kinase 1/3 [K04371; EC 2.7.11.24]
  MAPK3 (139009286): mitogen-activated protein kinase 1/3 [K04371; EC 2.7.11.24]
  ATF4 (139007581): cyclic AMP-dependent transcription factor ATF-4 [K04374]
  MAPT (138994739): (RefSeq) microtubule-associated protein tau isoform X1 [K04380]
  IL1A (139019505): interleukin-1 alpha [K04383]
  AXIN2 (138994078): axin 2 [K04385]
  FAS (139021905): tumor necrosis factor receptor superfamily member 6 [K04390]
  CASP7 (139021723): caspase 7 [K04397; EC 3.4.22.60]
  CASP8 (139014915): caspase 8 [K04398; EC 3.4.22.61]
  CASP9 (139002900): caspase 9 [K04399; EC 3.4.22.62]
  MAP3K5 (139012195): mitogen-activated protein kinase kinase kinase 5 [K04426; EC 2.7.11.25]
  MAP2K7 (139011252): mitogen-activated protein kinase kinase 7 [K04431; EC 2.7.12.2]
  MAPK10 (138993863): mitogen-activated protein kinase 8/9/10 (c-Jun N-terminal kinase) [K04440; EC 2.7.11.24]
  MAPK9 (139011301): mitogen-activated protein kinase 8/9/10 (c-Jun N-terminal kinase) [K04440; EC 2.7.11.24]
  MAPK8 (139022111): mitogen-activated protein kinase 8/9/10 (c-Jun N-terminal kinase) [K04440; EC 2.7.11.24]
  DDIT3 (139006990): DNA damage-inducible transcript 3 [K04452]
  AKT2 (138997067): RAC serine/threonine-protein kinase [K04456; EC 2.7.11.1]
  AKT3 (138999269): RAC serine/threonine-protein kinase [K04456; EC 2.7.11.1]
  AKT1 (139008629): RAC serine/threonine-protein kinase [K04456; EC 2.7.11.1]
  CHUK (139021820): inhibitor of nuclear factor kappa-B kinase subunit alpha [K04467; EC 2.7.11.10]
  PSEN1 (139011645): presenilin 1 [K04505; EC 3.4.23.-]
  IL1B (139019504): interleukin-1 beta [K04519]
  APP (139004190): (RefSeq) amyloid-beta precursor protein isoform X1 [K04520]
  BACE1 (139017545): beta-site APP-cleaving enzyme 1 (memapsin 2) [K04521; EC 3.4.23.46]
  PSEN2 (138999103): presenilin 2 [K04522; EC 3.4.23.-]
  APOE (139000140): (RefSeq) apolipoprotein E [K04524]
  139017652: insulin-like [K04526]
  139018550: insulin-like [K04526]
  INSR (139011275): insulin receptor [K04527; EC 2.7.10.1]
  SNCA (138993479): (RefSeq) alpha-synuclein isoform X1 [K04528]
  APBB1 (139017261): (RefSeq) amyloid beta precursor protein binding family B member 1 isoform X1 [K04529]
  NAE1 (138996927): NEDD8-activating enzyme E1 regulatory subunit [K04532]
  LRP1 (139006999): (RefSeq) prolow-density lipoprotein receptor-related protein 1 isoform X1 [K04550]
  GRM5 (139017421): metabotropic glutamate receptor 5 [K04604]
  139021168: guanine nucleotide-binding protein G(q) subunit alpha [K04634]
  BID (139006721): BH3 interacting domain death agonist [K04726]
  RELA (139018756): transcription factor p65 [K04735]
  139017504: caspase 12 [K04741; EC 3.4.22.-]
  CHRNA7 (138998256): nicotinic acetylcholine receptor alpha-7 [K04809]
  CACNA1C (139006798): voltage-dependent calcium channel L type alpha-1C [K04850]
  CACNA1D (138992215): voltage-dependent calcium channel L type alpha-1D [K04851]
  CACNA1S (138999339): voltage-dependent calcium channel L type alpha-1S [K04857]
  ITPR1 (138992530): inositol 1,4,5-triphosphate receptor type 1 [K04958]
  ITPR2 (139007261): inositol 1,4,5-triphosphate receptor type 2 [K04959]
  ITPR3 (139012611): inositol 1,4,5-triphosphate receptor type 3 [K04960]
  RYR3 (139005618): ryanodine receptor 3 [K04963]
  GRIN1 (139020598): glutamate receptor ionotropic, NMDA 1 [K05208]
  GRIN2A (139009062): glutamate receptor ionotropic, NMDA 2A [K05209]
  GRIN2B (139007316): glutamate receptor ionotropic, NMDA 2B [K05210]
  GRIN2C (138994566): glutamate receptor ionotropic, NMDA 2C [K05211]
  GRIN2D (138999735): glutamate receptor ionotropic, NMDA 2D [K05212]
  IL6 (139016984): interleukin-6 [K05405]
  CSF1 (138995457): macrophage colony-stimulating factor 1 isoform X1 [K05453]
  ATP2A3 (138994953): P-type Ca2+ transporter type 2A [K05853; EC 7.2.2.10]
  ATP2A2 (138998004): P-type Ca2+ transporter type 2A [K05853; EC 7.2.2.10]
  ATP2A1 (139009262): P-type Ca2+ transporter type 2A [K05853; EC 7.2.2.10]
  PLCB4 (139013699): (RefSeq) 1-phosphatidylinositol 4,5-bisphosphate phosphodiesterase beta-4 isoform X1 [K05858; EC 3.1.4.11]
  PLCB1 (139013700): (RefSeq) 1-phosphatidylinositol 4,5-bisphosphate phosphodiesterase beta-1 isoform X1 [K05858; EC 3.1.4.11]
  PLCB2 (139017029): (RefSeq) 1-phosphatidylinositol 4,5-bisphosphate phosphodiesterase beta-2 isoform X1 [K05858; EC 3.1.4.11]
  PLCB3 (139018698): (RefSeq) 1-phosphatidylinositol 4,5-bisphosphate phosphodiesterase beta-3 isoform X1 [K05858; EC 3.1.4.11]
  VDAC1 (139010489): voltage-dependent anion channel protein 1 [K05862]
  SLC25A6 (139000543): solute carrier family 25 (mitochondrial adenine nucleotide translocator), member 4/5/6/31 [K05863]
  SLC25A4 (139005906): solute carrier family 25 (mitochondrial adenine nucleotide translocator), member 4/5/6/31 [K05863]
  SLC25A31 (139011707): solute carrier family 25 (mitochondrial adenine nucleotide translocator), member 4/5/6/31 [K05863]
  139017004: solute carrier family 25 (mitochondrial adenine nucleotide translocator), member 4/5/6/31 [K05863]
  139022325: solute carrier family 25 (mitochondrial adenine nucleotide translocator), member 4/5/6/31 [K05863]
  PPID (139010658): peptidyl-prolyl isomerase D [K05864; EC 5.2.1.8]
  ADAM17 (139019679): disintegrin and metalloproteinase domain-containing protein 17 [K06059; EC 3.4.24.86]
  PSENEN (138997260): presenilin enhancer 2 [K06170]
  NCSTN (138995605): nicastrin [K06171]
  APH1A (138995965): gamma-secretase subunit APH-1 [K06172]
  APH1B (139014432): gamma-secretase subunit APH-1 [K06172]
  PPP3R1 (139019962): serine/threonine-protein phosphatase 2B regulatory subunit [K06268]
  PPP3R2 (139020463): serine/threonine-protein phosphatase 2B regulatory subunit [K06268]
  ADRM1 (139013573): 26S proteasome regulatory subunit N13 [K06691]
  PSMD9 (138997775): 26S proteasome regulatory subunit N4 [K06693]
  ADAM10 (139014926): disintegrin and metalloproteinase domain-containing protein 10 [K06704; EC 3.4.24.81]
  IRS2 (139006078): insulin receptor substrate 2 [K07187]
  MTOR (139002866): (RefSeq) serine\/threonine-protein kinase mTOR isoform X1 [K07203; EC 2.7.11.1]
  IKBKB (139006025): inhibitor of nuclear factor kappa-B kinase subunit beta [K07209; EC 2.7.11.10]
  139000999: tubulin beta [K07375]
  139003667: tubulin beta [K07375]
  139003669: tubulin beta [K07375]
  TUBB4A (139010897): tubulin beta [K07375]
  TUBB (139012736): tubulin beta [K07375]
  TUBB6 (139014031): tubulin beta [K07375]
  TUBB1 (139014401): tubulin beta [K07375]
  TUBB4B (139020606): tubulin beta [K07375]
  BACE2 (139004279): beta-site APP-cleaving enzyme 2 (memapsin 1) [K07747; EC 3.4.23.45]
  KRAS (139007267): (RefSeq) GTPase KRas isoform X1 [K07827]
  NRAS (138995405): (RefSeq) GTPase NRas [K07828]
  ULK2 (138994101): (RefSeq) serine\/threonine-protein kinase ULK2 isoform X1 [K08269; EC 2.7.11.1]
  ATG13 (139018913): (RefSeq) autophagy-related protein 13 isoform X1 [K08331]
  PIK3R4 (139022345): (RefSeq) phosphoinositide 3-kinase regulatory subunit 4 isoform X1 [K08333; EC 2.7.11.1]
  BECN1 (138994923): (RefSeq) beclin-1 isoform X1 [K08334]
  BECN2 (138999326): (RefSeq) beclin-2 [K08334]
  138999328: beclin-2-like [K08334]
  HSD17B10 (139005542): 3-hydroxyacyl-CoA dehydrogenase / 3-hydroxy-2-methylbutyryl-CoA dehydrogenase [K08683; EC 1.1.1.35, 1.1.1.178]
  138995397: cytochrome c-like [K08738]
  139022150: cytochrome c-like [K08738]
  ERN1 (138993792): serine/threonine-protein kinase/endoribonuclease IRE1 [K08852; EC 2.7.11.1, 3.1.26.-]
  EIF2AK3 (139003691): eukaryotic translation initiation factor 2-alpha kinase 3 [K08860; EC 2.7.11.1]
  CSNK1A1 (139010335): casein kinase 1, alpha [K08957; EC 2.7.11.1]
  CSNK1E (139007558): casein kinase 1, epsilon [K08960; EC 2.7.11.1]
  XBP1 (138997662): (RefSeq) LOW QUALITY PROTEIN: X-box-binding protein 1 [K09027]
  ATF6 (138996206): cyclic AMP-dependent transcription factor ATF-6 alpha [K09054]
  PPIF (139022051): peptidyl-prolyl isomerase F (cyclophilin D) [K09565; EC 5.2.1.8]
  KIF5A (139006983): (RefSeq) kinesin heavy chain [K10396; EC 5.6.1.3]
  KIF5C (139015329): (RefSeq) kinesin heavy chain [K10396; EC 5.6.1.3]
  KIF5B (139019827): (RefSeq) kinesin-1 heavy chain [K10396; EC 5.6.1.3]
  KLC3 (138999447): kinesin light chain [K10407]
  KLC1 (139008555): kinesin light chain [K10407]
  KLC4 (139012501): kinesin light chain [K10407]
  KLC2 (139018776): kinesin light chain [K10407]
  SEM1 (139016955): (RefSeq) 26S proteasome complex subunit SEM1 isoform X1 [K10881]
  NDUFB11 (139007633): NADH dehydrogenase (ubiquinone) 1 beta subcomplex subunit 11 [K11351]
  NDUFA12 (139005714): NADH dehydrogenase (ubiquinone) 1 alpha subcomplex subunit 12 [K11352]
  NDUFA13 (139011176): NADH dehydrogenase (ubiquinone) 1 alpha subcomplex subunit 13 [K11353]
  CDK5R1 (138994300): (RefSeq) cyclin-dependent kinase 5 activator 1 [K11716]
  138995529: prostaglandin-endoperoxide synthase 2 [K11987; EC 1.14.99.1]
  PTGS2 (138996444): prostaglandin-endoperoxide synthase 2 [K11987; EC 1.14.99.1]
  NOS1 (138997673): nitric-oxide synthase, brain [K13240; EC 1.14.13.39]
  NOS2 (138993670): nitric-oxide synthase, inducible [K13241; EC 1.14.13.39]
  SLC39A1 (138995787): solute carrier family 39 (zinc transporter), member 1/2/3 [K14709]
  SLC39A2 (139003890): solute carrier family 39 (zinc transporter), member 1/2/3 [K14709]
  139004172: solute carrier family 39 (zinc transporter), member 1/2/3 [K14709]
  139004177: solute carrier family 39 (zinc transporter), member 1/2/3 [K14709]
  SLC39A3 (139010810): solute carrier family 39 (zinc transporter), member 1/2/3 [K14709]
  SLC39A4 (138993354): solute carrier family 39 (zinc transporter), member 4 [K14710]
  SLC39A5 (139007034): solute carrier family 39 (zinc transporter), member 5 [K14711]
  SLC39A6 (139014167): solute carrier family 39 (zinc transporter), member 6 [K14712]
  SLC39A7 (139012632): solute carrier family 39 (zinc transporter), member 7 [K14713]
  SLC39A8 (138992990): solute carrier family 39 (zinc transporter), member 8 [K14714]
  SLC39A9 (139012161): solute carrier family 39 (zinc transporter), member 9 [K14715]
  SLC39A10 (139014876): solute carrier family 39 (zinc transporter), member 10 [K14716]
  SLC39A11 (138994422): solute carrier family 39 (zinc transporter), member 11 [K14717]
  VDAC2 (139022040): voltage-dependent anion channel protein 2 [K15040]
  VDAC3 (139006028): voltage-dependent anion channel protein 3 [K15041]
  IRS1 (139015066): insulin receptor substrate 1 [K16172]
  EIF2AK2 (139019822): eukaryotic translation initiation factor 2-alpha kinase 2 [K16195; EC 2.7.11.1]
  RB1CC1 (138993192): (RefSeq) RB1-inducible coiled-coil protein 1 isoform X1 [K17589]
  ATG14 (139013109): (RefSeq) beclin 1-associated autophagy-related key regulator [K17889]
  ATG2B (139008888): (RefSeq) autophagy-related protein 2 homolog B [K17906]
  ATG2A (139018721): (RefSeq) autophagy-related protein 2 homolog A isoform X1 [K17906]
  WIPI1 (138994492): (RefSeq) WD repeat domain phosphoinositide-interacting protein 1 [K17908]
  WIPI2 (139010164): (RefSeq) WD repeat domain phosphoinositide-interacting protein 2 isoform X1 [K17908]
  AMBRA1 (139018909): (RefSeq) activating molecule in BECN1-regulated autophagy protein 1 isoform X1 [K17985]
  AGER (139012666): receptor for advanced glycosylation end products [K19722]
  ATG101 (139007111): (RefSeq) autophagy-related protein 101 [K19730]
  RTN4 (139019901): (RefSeq) reticulon-4 isoform X1 [K20720]
  RTN3 (139018678): (RefSeq) reticulon-3 isoform X1 [K20723]
  MCU (139022008): calcium uniporter protein, mitochondrial [K20858]
  NRBF2 (139021949): (RefSeq) nuclear receptor-binding factor 2 isoform X1 [K21246]
  ULK1 (138997758): (RefSeq) serine\/threonine-protein kinase ULK1 [K21357; EC 2.7.11.1]
  SLC11A2 (139007134): natural resistance-associated macrophage protein 2 [K21398]
  NOX4 (139017426): NADPH oxidase 4 [K21423; EC 1.6.3.-]
